Glycerophospholipid metabolism in Alicyclobacillus tolerans

Class: Membrane lipid metabolism. Proteins placed by automatic annotation (unreviewed entries).

Member: glycerol-3-phosphate dehydrogenase [NAD(P)(+)] (EC 1.1.1.94); glycerol-3-phosphate dehydrogenase (NAD(+)) (EC 1.1.1.8). Genes: gpsA (SAMN05443507_13317, A0A1M6XCN1)
  sn-glycerol 3-phosphate + NAD(+) = dihydroxyacetone phosphate + NADH + H(+) [RHEA:11092]
  sn-glycerol 3-phosphate + NADP(+) = dihydroxyacetone phosphate + NADPH + H(+) [RHEA:11096]
